microRNA family: miR-411 (seed UAGUAGA)
Species: Canis lupus familiaris
Database: TargetScanHuman 8.0
Description: Members: cfa-miR-411 AUAGUAGACCGUAUAGCGUACG
Method: default predictions from seed matches in 3' UTRs; a lower score predicts stronger repression; sites lie in this species' sequence aligned to the human 3' UTR, and genes are matched by the human symbol

Cumulative weighted context++ score -0.4 or lower (8):
- CIB1 (calcium and integrin binding 1)
- KRT13 (keratin 13)
- LPGAT1 (lysophosphatidylglycerol acyltransferase 1)
- LRRC57 (leucine rich repeat containing 57)
- NKAIN2 (sodium/potassium transporting ATPase interacting 2)
- PXDC1 (PX domain containing 1)
- RMDN2 (regulator of microtubule dynamics 2)
- RNF149 (ring finger protein 149)

Score from -0.4 to -0.2 (29):
- HERPUD2 (HERPUD family member 2)
- GPR173 (G protein-coupled receptor 173)
- RAPGEF6 (Rap guanine nucleotide exchange factor 6)
- HMGN3 (high mobility group nucleosomal binding domain 3)
- ISM1 (isthmin 1)
- RC3H1 (ring finger and CCCH-type domains 1)
- ZNF664 (zinc finger protein 664)
- MBNL3 (muscleblind like splicing regulator 3)
- KPNA2 (karyopherin subunit alpha 2)
- TGFBR2 (transforming growth factor beta receptor 2)
- LRRC59 (leucine rich repeat containing 59)
- EIF5 (eukaryotic translation initiation factor 5)
- RP2 (RP2 activator of ARL3 GTPase)
- GNAI3 (G protein subunit alpha i3)
- EVI2A (ecotropic viral integration site 2A)
- ELFN1 (extracellular leucine rich repeat and fibronectin type III domain containing 1)
- CLLU1
- HLF (HLF transcription factor, PAR bZIP family member)
- NIPAL2 (NIPA like domain containing 2)
- ADPGK (ADP dependent glucokinase)
- SLC16A9 (solute carrier family 16 member 9)
- CTC-432M15.3
- SLCO3A1 (solute carrier organic anion transporter family member 3A1)
- ADAMTS3 (ADAM metallopeptidase with thrombospondin type 1 motif 3)
- TPPP (tubulin polymerization promoting protein)
- PPTC7 (protein phosphatase targeting COQ7)
- SP1 (Sp1 transcription factor)
- CPEB4 (cytoplasmic polyadenylation element binding protein 4)
- RHOB (ras homolog family member B)

Score weaker than -0.2, or not scored (111):
ABRAXAS2, AC005003.1, ADAMTS20, ADNP, ALDOA, AMD1, ARHGAP5, ARIH1, ARRDC3, C16orf52, C4orf32, CACHD1, CALML4, CAMKK2, CCDC144A, CDC37L1, CDH2, CDH6, CELF1, CHURC1-FNTB, CLCN5, CLEC11A, CLIP2, CSRNP3, CTNND1,
DGKH, DVL3, EBF1, EIF3J, ERBB4, ETFBKMT, FAM204A, FAM53C, FBXL3, FNIP1, FNTB, GALNT13, GATAD2B, GK, GNG11, HIPK2, IDH2, IQGAP2, ITGB8, ITPK1, KMT2D, LAMTOR1, LRP12, LZIC, MAML3,
MAP3K1, MATR3, MBNL2, MFRP, MSH6, MSL2, MTA3, MTHFD1, MTPAP, NFATC2IP, NR2C2, NUDT4, ODC1, OSBP, PA2G4, PAPPA2, PFN1, PLA2G15, PPP1R9A, PREX1, PRPF40A, RAB21, RANBP2, RIC1, RP11-210M15.2,
RP11-315D16.2, RPS6KA3, RUNX1T1, SEC22C, SEMA3A, SHANK2, SHROOM4, SLC6A4, SMAD4, SNAP29, SNX18, SP2, SPRY4, SRGAP3, SSUH2, STX18, TAOK1, TECPR2, TNIK, TNRC6B, TRIM24, UBE2D1, UBE2R2, UBE2W, USP25,
USP32, USP6, VAMP7, VGLL3, VPS35, WNT7A, YAF2, ZBTB16, ZBTB34, ZDHHC3, ZNRF3
